Organism: Ornithorhynchus anatinus. Proteins placed by automatic annotation (unreviewed entries).

Member: biliverdin reductase (EC 1.3.1.24). Genes: BLVRA (F6T8E5)
  (4Z,15Z)-bilirubin IXalpha + NADP(+) = biliverdin IXalpha + NADPH + H(+) [RHEA:15793]
  (4Z,15Z)-bilirubin IXalpha + NAD(+) = biliverdin IXalpha + NADH + H(+) [RHEA:15797]

Pathway: protoheme degradation (porphyrin-containing compound metabolism) in Ornithorhynchus anatinus.
